Organism: Paracoccus aminophilus JCM 7686. Proteins placed by automatic annotation (unreviewed entries).

Member: dTDP-4-dehydrorhamnose 3,5-epimerase (EC 5.1.3.13). Genes: JCM7686_3101 (S5XXW5)
  dTDP-4-dehydro-6-deoxy-alpha-D-glucose = dTDP-4-dehydro-beta-L-rhamnose [RHEA:16969]
Member: dTDP-4-dehydrorhamnose reductase (EC 1.1.1.133). Genes: JCM7686_3099 (S5Y314)
  dTDP-beta-L-rhamnose + NADP(+) = dTDP-4-dehydro-beta-L-rhamnose + NADPH + H(+) [RHEA:21796]

Pathway: dTDP-L-rhamnose biosynthesis (carbohydrate biosynthesis) in Paracoccus aminophilus JCM 7686.
